Organism: Jeotgalibacillus campisalis. Proteins placed by automatic annotation (unreviewed entries).

Member: beta-ketoacyl-[acyl-carrier-protein] synthase III (EC 2.3.1.180); branched-chain beta-ketoacyl-[acyl-carrier-protein] synthase (EC 2.3.1.300). Genes: fabH (KR50_15630, A0A0C2VSI9)
  malonyl-[ACP] + acetyl-CoA + H(+) = 3-oxobutanoyl-[ACP] + CO2 + CoA [RHEA:12080]
  2-methylpropanoyl-CoA + malonyl-[ACP] + H(+) = 4-methyl-3-oxopentanoyl-[ACP] + CO2 + CoA [RHEA:42268]
  3-methylbutanoyl-CoA + malonyl-[ACP] + H(+) = 5-methyl-3-oxohexanoyl-[ACP] + CO2 + CoA [RHEA:42272]
  (2S)-2-methylbutanoyl-CoA + malonyl-[ACP] + H(+) = (4S)-4-methyl-3-oxohexanoyl-[ACP] + CO2 + CoA [RHEA:42276]
Member: 3-oxoacyl-[acyl-carrier-protein] reductase (EC 1.1.1.100). Genes: KR50_18500 (A0A0C2VUJ8)
  a (3R)-hydroxyacyl-[ACP] + NADP(+) = a 3-oxoacyl-[ACP] + NADPH + H(+) [RHEA:17397]
Member: beta-ketoacyl-[acyl-carrier-protein] synthase I (EC 2.3.1.41); beta-ketoacyl-[acyl-carrier-protein] synthase II (EC 2.3.1.179). Genes: KR50_15640 (A0A0C2VEQ5)
  a fatty acyl-[ACP] + malonyl-[ACP] + H(+) = a 3-oxoacyl-[ACP] + holo-[ACP] + CO2 [RHEA:22836]
  (9Z)-hexadecenoyl-[ACP] + malonyl-[ACP] + H(+) = 3-oxo-(11Z)-octadecenoyl-[ACP] + holo-[ACP] + CO2 [RHEA:55040]
Other members. Genes: acpP (KR50_18510, A0A0C2S0V8), KR50_26230 (A0A0C2VPL4)

Pathway: fatty acid biosynthesis (lipid metabolism) in Jeotgalibacillus campisalis.
